Organism: Streptomyces yokosukanensis. Proteins placed by automatic annotation (unreviewed entries).

Sub-pathway: L-cysteine from L-homocysteine and L-serine
Step 1 of 2: cystathionine beta-synthase (EC 4.2.1.22). Genes: AQI95_12450 (A0A101P849)
  L-homocysteine + L-serine = L,L-cystathionine + H2O [RHEA:10112]

Pathway: L-cysteine biosynthesis (amino-acid biosynthesis) in Streptomyces yokosukanensis.
